A KEGG organism pathway
Organism: Leptopilina boulardi (Eukaryotes > Animals > Insects > Hymenoptera)
The steps and any description are KEGG's general ones. This genome's genes are matched to them by orthology.
Only part of this genome's gene assignments is listed here.

## Interactions and regulation (reference wiring, genes placed by orthology)
  Key: -> activation, -| inhibition, => induced expression, =| repressed expression, --- binding, -+- dissociation, ..> indirect effect, -/- lost interaction, ... state change.
  Pex1 is linked to Pex6 (relation type not given)
  Pex13 is linked to Pex14 (relation type not given)
  Pex5 is linked to Pex14 (relation type not given)

## Genes
  Idh (127279674): isocitrate dehydrogenase [K00031; EC 1.1.1.42]
  127279179: xanthine dehydrogenase-like [K00106; EC 1.17.1.4, 1.17.3.2]
  127287327: peroxisomal acyl-coenzyme A oxidase 3-like isoform X1 [K00232; EC 1.3.3.6]
  Daao1 (127278295): D-aspartate oxidase [K00272; EC 1.4.3.1]
  Daao2 (127282076): D-amino-acid oxidase [K00273; EC 1.4.3.3]
  127281026: phytanoyl-CoA hydroxylase [K00477; EC 1.14.11.18]
  Dhap-at (127277091): glyceronephosphate O-acyltransferase [K00649; EC 2.3.1.42]
  Agps (127290361): alkyldihydroxyacetonephosphate synthase [K00803; EC 2.5.1.26]
  127280986: mevalonate kinase [K00869; EC 2.7.1.36]
  127278838: malonyl-CoA decarboxylase [K01578; EC 4.1.1.9]
  Hmgcl (127282964): hydroxymethylglutaryl-CoA lyase [K01640; EC 4.1.3.4]
  Amacr (127285142): alpha-methylacyl-CoA racemase [K01796; EC 5.1.99.4]
  Cat (127288271): catalase-like [K03781; EC 1.11.1.6]
  127291048: catalase-like [K03781; EC 1.11.1.6]
  Sod2 (127284256): superoxide dismutase, Fe-Mn family [K04564; EC 1.15.1.1]
  127279005: superoxide dismutase [Cu-Zn]-like [K04565; EC 1.15.1.1]
  Sod1 (127286886): superoxide dismutase [Cu-Zn] [K04565; EC 1.15.1.1]
  ABCD (127283423): ATP-binding cassette, subfamily D (ALD), member 2 [K05676; EC 7.6.2.4]
  Pmp70 (127291012): ATP-binding cassette, subfamily D (ALD), member 3 [K05677; EC 7.6.2.4]
  Pex2 (127277247): peroxin-2 [K06664; EC 2.3.2.27, 2.3.2.36]
  ScpX (127283747): sterol carrier protein 2 [K08764; EC 2.3.1.176]
  DHRS4 (127291653): dehydrogenase/reductase SDR family member 4 [K11147; EC 1.1.-.-]
  Prx5 (127290421): peroxiredoxin 5 [K11187; EC 1.11.1.24]
  127280223: 2-Hydroxyacid oxidase 1-like [K11517; EC 1.1.3.15]
  127280224: 2-Hydroxyacid oxidase 1-like [K11517; EC 1.1.3.15]
  Hacl (127283454): 2-hydroxyacyl-CoA lyase [K12261; EC 4.1.2.63]
  Mfe2 (127277949): (3R)-3-hydroxyacyl-CoA dehydrogenase / 3a,7a,12a-trihydroxy-5b-cholest-24-enoyl-CoA hydratase / enoyl-CoA hydratase 2 [K12405; EC 1.1.1.-, 4.2.1.107, 4.2.1.119]
  127289821: Delta3,5-Delta2,4-dienoyl-CoA isomerase [K12663; EC 5.3.3.21]
  127284238: Delta3-Delta2-enoyl-CoA isomerase [K13239; EC 5.3.3.8]
  Pmvk (127290275): phosphomevalonate kinase [K13273; EC 2.7.4.2]
  Prx2 (127278631): peroxiredoxin 1 [K13279; EC 1.11.1.24]
  Pex16 (127286660): peroxin-16 [K13335]
  Pex3 (127281770): peroxin-3 [K13336]
  Pex19 (127281791): peroxin-19 [K13337]
  Pex1 (127277947): peroxin-1 [K13338; EC 3.6.4.-]
  Pex6 (127290612): peroxin-6 [K13339; EC 3.6.4.-]
  Pex5 (127278943): peroxin-5 [K13342]
  Pex14 (127276630): peroxin-14 [K13343]
  Pex13 (127284595): peroxin-13 [K13344]
  Pex12 (127281388): peroxin-12 [K13345]
  Pex10 (127289908): peroxin-10 [K13346; EC 2.3.2.27]
  127286049: peroxisomal membrane protein 2 [K13347]
  Pex11ab (127279088): peroxin-11B [K13352]
  Pex11c (127286781): peroxin-11C [K13353]
  127283285: acyl-coenzyme A diphosphatase NUDT19, mitochondrial [K13355; EC 3.6.1.77]

The pathway described above: Peroxisome - Leptopilina boulardi
KEGG pathway lbd04146
Class: Cellular Processes > Transport and catabolism
